# Predicted complex FBXO42-RAB28
Organism: Homo sapiens
Complex Portal accession: CPX-12884

Components:
- RAB28 (Ras-related protein Rab-28, UniProt P51157)
- FBXO42 (F-box only protein 42, UniProt Q6P3S6)

hu.MAP: huMAP3_01964.1
Evidence: machine learning method evidence used in automatic assertion (ECO:0008004)